A KEGG organism pathway
Organism: Bradymonas sediminis (Prokaryotes > Bacteria > Deltaproteobacteria > Bradymonas)
Projected from a reference pathway through KEGG orthologs, so not all of it need apply to this organism.
Only part of this genome's gene assignments is listed here.

Genes
pnp (DN745_06675): polyribonucleotide nucleotidyltransferase [K00962; EC 2.7.7.8]
DN745_17345: hypothetical protein [K00970; EC 2.7.7.19]
eno (DN745_05585): phosphopyruvate hydratase [K01689; EC 4.2.1.11]
DN745_16485: transcription termination factor Rho [K03628]
DN745_17245: transcription termination factor Rho [K03628]
DN745_01930: hypothetical protein [K03654; EC 5.6.2.4]
DN745_06540: recombinase RecQ [K03654; EC 5.6.2.4]
DN745_06700: molecular chaperone DnaK [K04043]
groL (DN745_08100): chaperonin GroEL [K04077; EC 5.6.1.7]
DN745_08715: hypothetical protein [K05592; EC 5.6.2.7]
DN745_08385: ATP-dependent helicase [K11927; EC 5.6.2.7]
DN745_15445: ATP-dependent helicase [K11927; EC 5.6.2.7]
rny (DN745_03885): ribonucrease Y [K18682; EC 3.1.-.-]

Name of this pathway: RNA degradation - Bradymonas sediminis
KEGG pathway bsed03018
Class: Genetic Information Processing > Folding, sorting and degradation
